A KEGG organism pathway
Organism: Rhodococcus ruber (Prokaryotes > Bacteria > Actinomycetota > Rhodococcus)
Projected from a reference pathway through KEGG orthologs, so not all of it need apply to this organism.

Genes:
  CS378_22100: 5-formyltetrahydrofolate cyclo-ligase [K01934; EC 6.3.3.2]
  CS378_21840: dihydrofolate reductase [K00287; EC 1.5.1.3]
  CS378_22755: serine hydroxymethyltransferase [K00600; EC 2.1.2.1]
  CS378_21835: thymidylate synthase [K00560; EC 2.1.1.45]
  metH (CS378_03425): methionine synthase [K00548; EC 2.1.1.13]

Name of this pathway: Folate transport and metabolism - Rhodococcus ruber
KEGG pathway rrz04981
Class: Organismal Systems > Digestive system
